Base excision repair - Molothrus aeneus (bronzed cowbird)
KEGG pathway maen03410
Organism: Molothrus aeneus (bronzed cowbird) (Eukaryotes > Animals > Birds > Passeriformes)
The steps and any description are KEGG's general ones. This genome's genes are matched to them by orthology.
Only part of this genome's gene assignments is listed here.
Class: Genetic Information Processing > Replication and repair

## Genes
POLE (136564233): DNA polymerase epsilon subunit 1 [K02324; EC 2.7.7.7]
POLE2 (136557451): DNA polymerase epsilon subunit 2 [K02325; EC 2.7.7.7]
POLE3 (136564663): DNA polymerase epsilon subunit 3 [K02326; EC 2.7.7.7]
POLB (136567702): DNA polymerase beta [K02330; EC 2.7.7.7, 4.2.99.-]
POLG (136561989): DNA polymerase gamma 1 [K02332; EC 2.7.7.7]
POLG2 (136566755): DNA polymerase gamma 2 [K02333]
POLD3 (136568013): DNA polymerase delta subunit 3 [K03504]
POLE4 (136567058): DNA polymerase epsilon subunit 4 [K03506; EC 2.7.7.7]
POLL (136559323): DNA polymerase lambda [K03512; EC 2.7.7.7, 4.2.99.-]
MPG (136563291): DNA-3-methyladenine glycosylase [K03652; EC 3.2.2.21]
FEN1 (136557819): flap endonuclease-1 [K04799; EC 3.1.-.-]
PCNA (136567761): proliferating cell nuclear antigen [K04802]
PARG (136559368): poly(ADP-ribose) glycohydrolase [K07759; EC 3.2.1.143]
NEIL1 (136562052): endonuclease VIII-like 1 [K10567; EC 3.2.2.-, 4.2.99.18]
NEIL2 (136554309): endonuclease VIII-like 2 [K10568; EC 3.2.2.-, 4.2.99.18]
NEIL3 (136556013): endonuclease VIII-like 3 [K10569; EC 3.2.2.-, 4.2.99.18]
RFC1 (136555649): replication factor C subunit 1 [K10754]
RFC4 (136560713): replication factor C subunit 2/4 [K10755]
RFC2 (136565035): replication factor C subunit 2/4 [K10755]
RFC5 (136564395): replication factor C subunit 3/5 [K10756]
RFC3 (136570585): replication factor C subunit 3/5 [K10756]
LIG3 (136564935): DNA ligase 3 [K10776; EC 6.5.1.1]
PARP3 (136561731): protein mono-ADP-ribosyltransferase 3/4 [K10798; EC 2.4.2.-]
MBD4 (136561849): methyl-CpG-binding domain protein 4 [K10801; EC 3.2.2.-]
HMGB1 (136553391): high mobility group protein B1 [K10802]
TDP1 (136558135): tyrosyl-DNA phosphodiesterase 1 [K10862; EC 3.1.4.-]
APTX (136568731): aprataxin [K10863; EC 3.6.1.70, 3.6.1.71, 3.6.1.72]
ADPRS (136565827): poly(ADP-ribose) glycohydrolase ARH3 [K11687; EC 3.2.1.143]
TDG (136556417): thymine-DNA glycosylase [K20813; EC 3.2.2.29]
PARP1 (136554339): poly [ADP-ribose] polymerase 1 [K24070; EC 2.4.2.30]
